Propanoate degradation in Actinoplanes philippinensis

Class: Organic acid metabolism. Proteins placed by automatic annotation (unreviewed entries).

Member: aconitate hydratase (EC 4.2.1.3). Genes: SAMN05421541_102225 (A0A1I2BBB1)
  citrate = D-threo-isocitrate [RHEA:10336]
Member: 3-isopropylmalate dehydratase (EC 4.2.1.33). Genes: leuC (SAMN05421541_1343, A0A1I2MTW0)
  (2R,3S)-3-isopropylmalate = (2S)-2-isopropylmalate [RHEA:32287]
